MapMan bin: Coenzyme metabolism > biotin biosynthesis > bifunctional diaminopelargonic acid (DAPA) aminotransferase and dethiobiotin synthetase
Species: Brachypodium distachyon
Database: MapMan bin assignment (PLAZA 5.0)
Identifier: 7.6.2
Parent bin: Coenzyme metabolism > biotin biosynthesis

Genes assigned to this bin (1):
- LOC100827183 (bifunctional dethiobiotin synthetase/7,8-diamino-pelargonic acid aminotransferase, mitochondrial)
